Glycerophospholipid metabolism in Enterovirga rhinocerotis

Class: Membrane lipid metabolism. Proteins placed by automatic annotation (unreviewed entries).

Member: glycerol-3-phosphate dehydrogenase [NAD(P)(+)] (EC 1.1.1.94); glycerol-3-phosphate dehydrogenase (NAD(+)) (EC 1.1.1.8). Genes: gpsA (EV668_2407, A0A4R7BXW3)
  sn-glycerol 3-phosphate + NAD(+) = dihydroxyacetone phosphate + NADH + H(+) [RHEA:11092]
  sn-glycerol 3-phosphate + NADP(+) = dihydroxyacetone phosphate + NADPH + H(+) [RHEA:11096]
